1-deoxy-D-xylulose 5-phosphate biosynthesis in Arcanobacterium phocae

Class: Metabolic intermediate biosynthesis. Proteins placed by automatic annotation (unreviewed entries).

Sub-pathway: 1-deoxy-D-xylulose 5-phosphate from D-glyceraldehyde 3-phosphate and pyruvate
Step 1 of 1: 1-deoxy-D-xylulose-5-phosphate synthase (EC 2.2.1.7). Genes: dxs (SAMN04489737_1461, A0A1H2LJN2)
  D-glyceraldehyde 3-phosphate + pyruvate + H(+) = 1-deoxy-D-xylulose 5-phosphate + CO2 [RHEA:12605]
